GDP-L-fucose biosynthesis via de novo pathway in Pustulibacterium marinum

Class: Nucleotide-sugar biosynthesis. Proteins placed by automatic annotation (unreviewed entries).

Sub-pathway: GDP-L-fucose from GDP-alpha-D-mannose
Step 2 of 2: GDP-L-fucose synthase (EC 1.1.1.271). Genes: fcl (SAMN05216480_101540, A0A1I7F1L3)
  GDP-beta-L-fucose + NADP(+) = GDP-4-dehydro-alpha-D-rhamnose + NADPH + H(+) [RHEA:18885]
